Pcdh18
Organism: Mus musculus (translated from human by orthology)
Evidence: text mining, prediction, high-throughput screens or automatic expansion of pathway diagrams; not curated as such by hand
Identifier: Q8VHR0
Protein name: Protocadherin 18

Text-mined or predicted regulation:
Transcription factors without a cited paper, each regulates transcription of Pcdh18: Cebpa, Ctcf, Egr1, Fos, Foxa1, Gata3, Hnf4a, Prdm14, Sox2, Stat1, Tfap2c [PAZAR, DoRothEA confidence D]